Organism: Zunongwangia mangrovi. Proteins placed by automatic annotation (unreviewed entries).

Sub-pathway: FMN from riboflavin (ATP route)
Step 1 of 1: riboflavin kinase (EC 2.7.1.26); FAD synthase (EC 2.7.7.2). Genes: SAMN04487907_101226 (A0A1I1D969)
  riboflavin + ATP = FMN + ADP + H(+) [RHEA:14357]
  FMN + ATP + H(+) = FAD + diphosphate [RHEA:17237]

Pathway: FMN biosynthesis (cofactor biosynthesis) in Zunongwangia mangrovi.
